Arginine and proline metabolism in Streptomyces scabrisporus DSM 41855
Subsystem of EMBL GEMs Streptomyces scabrisporus DSM 41855, a genome-scale metabolic model of Streptomyces scabrisporus DSM 41855. It holds 40 reactions and 57 genes.
The model file names no subsystems; reactions are grouped by the subsystem or pathway that their identifiers have in BiGG, VMH, KEGG or MetaCyc, so a group may be only a fragment of its pathway.

1. Acetylornithine deacetylase (ACODA), EC 3.5.1.16
   N2-Acetyl-L-ornithine + H2O → Acetate + Ornithine  (cytosol)
   Genes: WP_020548237.1 or WP_020551218.1 or WP_020551614.1 or WP_020556013.1

2. Ornithine carbamoyltransferase (OCBT), EC 2.1.3.3
   Carbamoyl phosphate + Ornithine ⇌ L-Citrulline + H+ + Phosphate  (cytosol)
   Genes: WP_020554119.1 or WP_079026595.1

3. Argininosuccinate synthase (ARGSS), EC 6.3.4.5
   L-Aspartate + ATP + L-Citrulline → AMP + N(omega)-(L-Arginino)succinate + H+ + Diphosphate  (cytosol)
   Genes: WP_020548764.1 or WP_020551680.1

4. Argininosuccinate lyase (ARGSL), EC 4.3.2.1
   N(omega)-(L-Arginino)succinate ⇌ L-Arginine + Fumarate  (cytosol)
   Genes: WP_020548763.1 or WP_020551680.1 or WP_020553670.1

5. Arginine decarboxylase (ARGDC), EC 4.1.1.19
   L-Arginine + H+ → Agmatine + CO2  (cytosol)
   Genes: WP_020553802.1 or WP_052173585.1

6. Agmatinase (AGMT), EC 3.5.3.11
   Agmatine + H2O → Putrescine + Urea  (cytosol)
   Genes: WP_020552168.1 or WP_040878098.1

7. Putrescine Transaminase (PTRCTA), EC 2.6.1.82
   2-Oxoglutarate + Putrescine → 4-Aminobutanal + L-Glutamate  (cytosol)
   Genes: WP_020555321.1

8. Aminobutyraldehyde dehydrogenase (ABUTD), EC 1.2.1.3
   4-Aminobutanal + H2O + NAD+ → 4-Aminobutanoate + 2 H+ + NADH  (cytosol)
   Genes: WP_020552655.1 or WP_020553136.1

9. 4-aminobutyrate transaminase (ABTA), EC 2.6.1.19
   4-Aminobutanoate + 2-Oxoglutarate → L-Glutamate + Succinic semialdehyde  (cytosol)
   Genes: WP_020548194.1 or WP_020550018.1 or WP_020553116.1 or WP_020555636.1

10. N-acetylglutamate synthase (ACGS), EC 2.3.1.1
   Acetyl-CoA + L-Glutamate → N-Acetyl-L-glutamate + CoA + H+  (cytosol)
   Genes: WP_026218889.1 or WP_079026315.1

11. Acetylglutamate kinase (ACGK), EC 2.7.2.8
   N-Acetyl-L-glutamate + ATP → N-Acetyl-L-glutamyl 5-phosphate + ADP  (cytosol)
   Genes: WP_020548767.1

12. N-acetyl-g-glutamyl-phosphate reductase (AGPR), EC 1.2.1.38
   N-Acetyl-L-glutamate 5-semialdehyde + NADP+ + Phosphate ⇌ N-Acetyl-L-glutamyl 5-phosphate + H+ + NADPH  (cytosol)
   Genes: WP_020548769.1

13. Acetylornithine transaminase (ACOTA), EC 2.6.1.11
   N2-Acetyl-L-ornithine + 2-Oxoglutarate ⇌ N-Acetyl-L-glutamate 5-semialdehyde + L-Glutamate  (cytosol)
   Genes: WP_020548766.1 or WP_020550018.1 or WP_026219330.1

14. N-acetylornithine deacetylase (NACODA)
   N-Acetyl-L-glutamate 5-semialdehyde + H2O → Acetate + L-Glutamate 5-semialdehyde  (cytosol)
   Genes: WP_020548237.1 or WP_020551218.1 or WP_020551614.1

15. L-glutamate 5-semialdehyde dehydratase (spontaneous) (G5SADs)
   L-Glutamate 5-semialdehyde → 1-Pyrroline-5-carboxylate + H+ + H2O  (cytosol)
   Genes: none (spontaneous)

16. 1-pyrroline-5-carboxylate dehydrogenase (P5CD), EC 1.5.1.12
   1-Pyrroline-5-carboxylate + 2 H2O + NAD+ → L-Glutamate + H+ + NADH  (cytosol)
   Genes: WP_020557856.1 or WP_026218434.1

17. Glutamate 5-kinase (GLU5K), EC 2.7.2.11
   ATP + L-Glutamate → ADP + L-Glutamate 5-phosphate  (cytosol)
   Genes: WP_040876622.1

18. Glutamate-5-semialdehyde dehydrogenase (G5SD), EC 1.2.1.41
   L-Glutamate 5-phosphate + H+ + NADPH → L-Glutamate 5-semialdehyde + NADP+ + Phosphate  (cytosol)
   Genes: WP_020549802.1

19. Glutamate 5 semialdehyde dehydrogenase (G5SD2), EC 1.2.1.41
   L-Glutamate 5-phosphate + H+ + NADH → L-Glutamate 5-semialdehyde + NAD+ + Phosphate  (cytosol)
   Genes: WP_020549802.1

20. 2-keto-4-methylthiobutyrate transamination (UNK3), EC 2.6.1.5, 2.6.1.57
   L-Glutamate + 2-keto-4-methylthiobutyrate → 2-Oxoglutarate + L-Methionine  (cytosol)
   Genes: WP_020548118.1

21. Ornithine transaminase (ORNTA), EC 2.6.1.13
   2-Oxoglutarate + Ornithine → L-Glutamate + L-Glutamate 5-semialdehyde  (cytosol)
   Genes: WP_020554599.1 or WP_020555321.1

22. Pyrroline-5-carboxylate reductase (P5CR), EC 1.5.1.2
   1-Pyrroline-5-carboxylate + 2 H+ + NADPH → NADP+ + L-Proline  (cytosol)
   Genes: WP_020549634.1

23. Proline dehydrogenase (PROD2), EC 1.5.99.8
   FAD + L-Proline → 1-Pyrroline-5-carboxylate + FADH2 + H+  (cytosol)
   Genes: WP_020550281.1

24. Pyrroline-5-carboxylate reductase(nadh) (P5CRx), EC 1.5.99.8
   1-Pyrroline-5-carboxylate + 2 H+ + NADH → NAD+ + L-Proline  (cytosol)
   Genes: WP_020549634.1

25. Succinate-semialdehyde dehydrogenase (NAD) (SSALx), EC 1.2.1.24
   H2O + NAD+ + Succinic semialdehyde → 2 H+ + NADH + Succinate  (cytosol)
   Genes: WP_020552695.1 or WP_020553442.1 or (WP_020554505.1 and WP_052173225.1)

26. Succinate-semialdehyde dehydrogenase (NADP) (SSALy), EC 1.2.1.79
   H2O + NADP+ + Succinic semialdehyde → 2 H+ + NADPH + Succinate  (cytosol)
   Genes: WP_020550701.1 or WP_020552695.1 or WP_020553442.1 or WP_020554505.1 or WP_052173225.1 or (WP_020554505.1 and WP_052173225.1)

27. Spermidine synthase (SPMS), EC 2.5.1.16
   S-Adenosylmethioninamine + Putrescine → 5-Methylthioadenosine + H+ + Spermidine  (cytosol)
   Genes: WP_026219279.1

28. 5  methylthioadenosine phosphorylase (MTAP), EC 2.4.2.28
   5-Methylthioadenosine + Phosphate → Adenine + 5-Methylthio-5-deoxy-D-ribose 1-phosphate  (cytosol)
   Genes: WP_020555121.1

29. 5-methylthioribose-1-phosphate isomerase (MTRI), EC 5.3.1.23
   5-Methylthio-5-deoxy-D-ribose 1-phosphate ⇌ 5-Methylthio-5-deoxy-D-ribulose 1-phosphate  (cytosol)
   Genes: WP_020553625.1

30. 5-Methylthio-5-deoxy-D-ribulose 1-phosphate dehydratase (MDRPD), EC 4.2.1.109
   5-Methylthio-5-deoxy-D-ribulose 1-phosphate → H2O + 2,3-diketo-5-methylthio-1-phosphopentane  (cytosol)
   Genes: WP_020553626.1

31. 2 3 diketo 5 methylthio 1 phosphopentane degradation reaction (DKMPPD2)
   3 H2O + 2,3-diketo-5-methylthio-1-phosphopentane → Formate + 6 H+ + Phosphate + 2-keto-4-methylthiobutyrate  (cytosol)

32. L Arginine pyruvate transaminase (ARUH), EC 2.6.1.84
   L-Arginine + Pyruvate ⇌ L-Alanine + 2-Oxoarginine  (cytosol)
   Genes: WP_020552218.1

33. Oxoarginine decarboxylase (OARGDC), EC 4.1.1.75
   H+ + 2-Oxoarginine → CO2 + 4-Guanidinobutanal  (cytosol)
   Genes: WP_020551934.1

34. 4 Guanidinobutanoate (GDBTALDH), EC 1.2.1.54
   H2O + NAD+ + 4-Guanidinobutanal → 2 H+ + NADH + 4 Guanidinobutanoate  (cytosol)
   Genes: WP_020553837.1

35. 4-Guanidinobutanoate amidinohydrolase (GUDBUTNAH), EC 3.5.3.7
   H2O + 4 Guanidinobutanoate → 4-Aminobutanoate + Urea  (cytosol)
   Genes: WP_020555016.1

36. Ornithine cyclodeaminase (ORNCD), EC 4.3.1.12
   Ornithine → Ammonium + L-Proline  (cytosol)
   Genes: WP_020551494.1 or WP_020553842.1 or WP_020556262.1 or WP_020557437.1

37. Ornithine Decarboxylase (ORNDC), EC 4.1.1.17
   H+ + Ornithine → CO2 + Putrescine  (cytosol)
   Genes: WP_020553802.1 or WP_020557585.1

38. Adenosylmethionine decarboxylase (ADMDC), EC 4.1.1.50
   S-Adenosyl-L-methionine + H+ → S-Adenosylmethioninamine + CO2  (cytosol)

39. Aminopeptidase (pro-gly) (AMPTASEPG)
   H2O + L-Prolinylglycine → Glycine + L-Proline  (cytosol)
   Genes: WP_020553021.1 or WP_026217808.1

40. Carbamoyl-phosphate synthase (glutamine-hydrolysing) (CBPS), EC 6.3.5.5
   2 ATP + L-Glutamine + H2O + Bicarbonate → 2 ADP + Carbamoyl phosphate + L-Glutamate + 2 H+ + Phosphate  (cytosol)
   Genes: WP_020551785.1 or WP_020551786.1